# Photosynthesis > photophosphorylation > chlororespiration > NADH dehydrogenase-like (NDH) complex > assembly and stabilization > protein factor CRR7

Organism: Arabidopsis thaliana
Source: MapMan bin assignment (Mercator4 X4, Ensembl Plants 39)

Genes assigned to this bin (1):
- CRR7 (chlororespiratory reduction 7)

Identifier: 1.1.8.1.6.6
Parent bin: Photosynthesis > photophosphorylation > chlororespiration > NADH dehydrogenase-like (NDH) complex > assembly and stabilization
